AGORA2 Pelomonas saccharophila DSM 654: Ascorbate and aldarate metabolism
Organism: Pelomonas saccharophila DSM 654
9 reactions and 7 genes.
Reactions are grouped by the subsystem they have in other AGORA2 strains.

reaction | equation | compartment | EC | gene rule | PMID
AB14LACH: L-Arabinono-1,4-lactone lactonohydrolase | L-Arabinono-1,4-lactone + Water <-> L-Arabinonate + proton | cytoplasm | 3.1.1.15 | Pelomonas_saccharophila_DSM_654__.RAST.CDS.4479 | -
ARABTH: L-Arabinonate hydro-lyase | L-Arabinonate <-> 2-Dehydro-3-deoxy-L-pentonate + Water | cytoplasm | 4.2.1.25 | Pelomonas_saccharophila_DSM_654__.RAST.CDS.1648 | -
2DDPENTHL: 2-Dehydro-3-deoxy-L-arabinonate hydro-lyase | 2-Dehydro-3-deoxy-L-pentonate -> 2,5-Dioxopentanoate + Water | cytoplasm | 4.2.1.43 | Pelomonas_saccharophila_DSM_654__.RAST.CDS.4483 | -
GALCTD: galactarate dehydratase | D-Galactarate -> 5-Dehydro-4-deoxy-D-glucarate + Water | cytoplasm | 4.2.1.42 | Pelomonas_saccharophila_DSM_654__.RAST.CDS.2868 | -
D4DGCDi: 5-Dehydro-4-deoxy-D-glucarate hydro-lyase (decarboxylating), irreversible | 5-Dehydro-4-deoxy-D-glucarate + proton -> 2,5-Dioxopentanoate + Carbon dioxide + Water | cytoplasm | - | Pelomonas_saccharophila_DSM_654__.RAST.CDS.2870 | -
GLCRD: glucarate dehydratase | D-glucarate(2-) -> 5-Dehydro-4-deoxy-D-glucarate + Water | cytoplasm | 4.2.1.40 | Pelomonas_saccharophila_DSM_654__.RAST.CDS.2871 | -
GLCRHL: D-glucarate hydro-lyase | D-glucarate(2-) -> 2-Dehydro-3-deoxy-D-glucarate + Water | cytoplasm | 4.2.1.40 | Pelomonas_saccharophila_DSM_654__.RAST.CDS.2871 | -
GULLACO: L-gulono-1,4-lactone oxidase (EC 1.1.3.8) | L-ascorbate + proton <-> L-xylo-Hexulonolactone | cytoplasm | 1.1.3.8 | Pelomonas_saccharophila_DSM_654__.RAST.CDS.2847 | -
GULLACOX: L-gulono-1,4-lactone oxidase (EC 1.1.3.8) | L-gulono-1,4-lactone + O2 -> Hydrogen peroxide + L-xylo-Hexulonolactone | cytoplasm | 1.1.3.8 | Pelomonas_saccharophila_DSM_654__.RAST.CDS.2847 | -

Genes: Pelomonas_saccharophila_DSM_654__.RAST.CDS.4483, Pelomonas_saccharophila_DSM_654__.RAST.CDS.4479, Pelomonas_saccharophila_DSM_654__.RAST.CDS.1648, Pelomonas_saccharophila_DSM_654__.RAST.CDS.2870, Pelomonas_saccharophila_DSM_654__.RAST.CDS.2868, Pelomonas_saccharophila_DSM_654__.RAST.CDS.2871, Pelomonas_saccharophila_DSM_654__.RAST.CDS.2847